Organism: Schrenkiella parvula
Source: MapMan bin assignment (PLAZA 5.0)

Genes assigned to this bin (2):
- Sp5g01830
- Sp4g28250

MapMan bin: Lipid metabolism > sphingolipid biosynthesis > delta-8 sphingolipid desaturase (SLD)
Identifier: 5.4.10
Parent bin: Lipid metabolism > sphingolipid biosynthesis
